L-isoleucine biosynthesis in Actinomyces massiliensis F0489

Class: Amino-acid biosynthesis. Proteins placed by automatic annotation (unreviewed entries).

Sub-pathway: 2-oxobutanoate from L-threonine
Step 1 of 1: threonine ammonia-lyase (EC 4.3.1.19). Genes: ilvA (HMPREF1318_2103, J0NP77)
  L-threonine = 2-oxobutanoate + NH4(+) [RHEA:22108]

Sub-pathway: L-isoleucine from 2-oxobutanoate
Step 1 of 4: acetolactate synthase (EC 2.2.1.6). Genes: ilvN (HMPREF1318_1124, J0WRE9), ilvB (HMPREF1318_1125, J1H0P6)
  2 pyruvate + H(+) = (2S)-2-acetolactate + CO2 [RHEA:25249]
Step 2 of 4: ketol-acid reductoisomerase (NADP(+)) (EC 1.1.1.86); ketol-acid reductoisomerase [NAD(P)(+)] (EC 1.1.1.383). Genes: ilvC (HMPREF1318_1123, J1H0Q6)
  (2R)-2,3-dihydroxy-3-methylbutanoate + NADP(+) = (2S)-2-acetolactate + NADPH + H(+) [RHEA:22068]
  (2R,3R)-2,3-dihydroxy-3-methylpentanoate + NADP(+) = (S)-2-ethyl-2-hydroxy-3-oxobutanoate + NADPH + H(+) [RHEA:13493]
Step 3 of 4: dihydroxy-acid dehydratase (EC 4.2.1.9). Genes: ilvD (HMPREF1318_0895, J0MYB1)
  (2R)-2,3-dihydroxy-3-methylbutanoate = 3-methyl-2-oxobutanoate + H2O [RHEA:24809]
  (2R,3R)-2,3-dihydroxy-3-methylpentanoate = (S)-3-methyl-2-oxopentanoate + H2O [RHEA:27694]
Step 4 of 4: branched-chain-amino-acid transaminase (EC 2.6.1.42). Genes: ilvE (HMPREF1318_1121, J1H0N9)
  L-leucine + 2-oxoglutarate = 4-methyl-2-oxopentanoate + L-glutamate [RHEA:18321]
  L-valine + 2-oxoglutarate = 3-methyl-2-oxobutanoate + L-glutamate [RHEA:24813]
  L-isoleucine + 2-oxoglutarate = (S)-3-methyl-2-oxopentanoate + L-glutamate [RHEA:24801]
